Organism: Thalassotalea agarivorans. Proteins placed by automatic annotation (unreviewed entries).

Sub-pathway: L-homoserine from L-aspartate
Step 1 of 3: aspartate kinase (EC 2.7.2.4). Genes: SAMN05660429_01113 (A0A1I0BZX4)
  L-aspartate + ATP = 4-phospho-L-aspartate + ADP [RHEA:23776]
Step 1 of 3: aspartate kinase (EC 2.7.2.4); homoserine dehydrogenase (EC 1.1.1.3). Genes: SAMN05660429_00778 (A0A1I0APE9), SAMN05660429_01190 (A0A1I0CHD0)
  L-aspartate + ATP = 4-phospho-L-aspartate + ADP [RHEA:23776]
  L-homoserine + NAD(+) = L-aspartate 4-semialdehyde + NADH + H(+) [RHEA:15757]
  L-homoserine + NADP(+) = L-aspartate 4-semialdehyde + NADPH + H(+) [RHEA:15761]
Step 2 of 3: aspartate-semialdehyde dehydrogenase (EC 1.2.1.11). Genes: asd (SAMN05660429_00519, A0A1H9ZMM6)
  L-aspartate 4-semialdehyde + phosphate + NADP(+) = 4-phospho-L-aspartate + NADPH + H(+) [RHEA:24284]

Sub-pathway: L-methionine from L-homocysteine (MetH route)
Step 1 of 1: methionine synthase (EC 2.1.1.13). Genes: SAMN05660429_00424 (A0A1H9ZGH3)
  (6S)-5-methyl-5,6,7,8-tetrahydrofolate + L-homocysteine = (6S)-5,6,7,8-tetrahydrofolate + L-methionine [RHEA:11172]

Sub-pathway: O-succinyl-L-homoserine from L-homoserine
Step 1 of 1: homoserine O-succinyltransferase (EC 2.3.1.46). Genes: metAS (SAMN05660429_00423, A0A1H9ZGD1)
  L-homoserine + succinyl-CoA = O-succinyl-L-homoserine + CoA [RHEA:22008]

Pathway: L-methionine biosynthesis via de novo pathway (amino-acid biosynthesis) in Thalassotalea agarivorans.
